Organism: Eragrostis curvula
Source: MapMan bin assignment (PLAZA 5.0)

Genes assigned to this bin (2):
- EJB05_20533
- EJB05_20534

MapMan bin: Amino acid metabolism > degradation > branched-chain amino acid > leucine > methylglutaconyl-CoA hydratase
Identifier: 4.2.7.5.3
Parent bin: Amino acid metabolism > degradation > branched-chain amino acid > leucine
